Organism: Idiomarina loihiensis L2TR, genome GCF_000008465.1 (Gammaproteobacteria); 6 of 7 orthologous groups of one pathway present.

- SsuD, Pyrimidine monooxygenase RutA (COG2141; EC 1.14.99.46): IL_RS03515 (WP_011233942.1, 327 aa)
- PncA, Ureidoacrylate amidohydrolase (COG1335; EC 3.5.1.110): IL_RS00185 (WP_011233298.1, 181 aa), IL_RS00530 (WP_011233367.1, 185 aa)
- RidA, Enamine deaminase RidA (COG0251; EC 3.5.99.10): IL_RS08190 (WP_011234840.1, 129 aa), IL_RS12215 (WP_011235605.1, 130 aa)
- NfnB, Malonic semialdehyde reductase (COG0778; EC 1.1.1.298): IL_RS06820 (WP_011234574.1, 188 aa), IL_RS10675 (WP_011235305.1, 208 aa)
- YdfG, 3-hydroxy acid dehydrogenase (COG4221; 1.1.1.298;EC 1.1.1.381): IL_RS00560 (WP_011233373.1, 224 aa), IL_RS03520 (WP_011233943.1, 245 aa)
- RutF, NADH-flavin reductase (COG1853; EC 1.5.1.42): IL_RS07935 (WP_011234792.1, 218 aa)
Not found in this genome: UraA (COG2233)

Pathway or system: Pyrimidine degradation.
